FAD biosynthesis in Amazona collaria

Class: Cofactor biosynthesis. Proteins placed by automatic annotation (unreviewed entries).

Sub-pathway: FAD from FMN
Step 1 of 1: FAD synthase (EC 2.7.7.2). Genes: ENSACOG00000016796.1 (A0A8B9J325)
  FMN + ATP + H(+) = FAD + diphosphate [RHEA:17237]
